Cell cycle organisation > germline development > male germ cell division > transcription factor (DUO1)
Lonicera japonica, MapMan bin assignment (PLAZA 5.0)

Identifier: 13.7.1.1
Parent bin: Cell cycle organisation > germline development > male germ cell division

Genes assigned to this bin (2):
- Lj9A560T44
- Lj9C559T13
